One subsystem of EMBL GEMs Thermosipho africanus TCF52B, a genome-scale metabolic model of Thermosipho africanus TCF52B: 56 reactions and 12 genes.
The model file names no subsystems; reactions are grouped by the subsystem or pathway that their identifiers have in BiGG, VMH, KEGG or MetaCyc, so a group may be only a fragment of its pathway.

1. 1,2 diacylglycerol transport via flipping (periplasm to cytoplasm, n-C14:0)
   1,2-Diacyl-sn-glycerol (ditetradecanoyl, n-C14:0) [periplasm] => 1,2-Diacyl-sn-glycerol (ditetradecanoyl, n-C14:0) [cytosol]

2. 1,2 diacylglycerol transport via flipping (periplasm to cytoplasm, n-C14:1)
   1,2-Diacyl-sn-glycerol (ditetradec-7-enoyl, n-C14:1) [periplasm] => 1,2-Diacyl-sn-glycerol (ditetradec-7-enoyl, n-C14:1) [cytosol]

3. 1,2 diacylglycerol transport via flipping (periplasm to cytoplasm, n-C16:0)
   1,2-Diacyl-sn-glycerol (dihexadecanoyl, n-C16:0) [periplasm] => 1,2-Diacyl-sn-glycerol (dihexadecanoyl, n-C16:0) [cytosol]

4. 1,2 diacylglycerol transport via flipping (periplasm to cytoplasm, n-C16:1)
   1,2-Diacyl-sn-glycerol (dihexadec-9-enoyl, n-C16:1) [periplasm] => 1,2-Diacyl-sn-glycerol (dihexadec-9-enoyl, n-C16:1) [cytosol]

5. 1,2 diacylglycerol transport via flipping (periplasm to cytoplasm, n-C18:1)
   1,2-Diacyl-sn-glycerol (dioctadec-11-enoyl, n-C18:1) [periplasm] => 1,2-Diacyl-sn-glycerol (dioctadec-11-enoyl, n-C18:1) [cytosol]

6. 2-Acyl-sn-glycero-3-phosphatidate (n-C12:0) transporter via facilitated diffusion (periplasm)
   2-dodecanoyl-sn-glycerol 3-phosphate [periplasm] => 2-dodecanoyl-sn-glycerol 3-phosphate [cytosol]

7. 2-Acyl-sn-glycero-3-phosphatidate (n-C16:1) transporter via facilitated diffusion (periplasm)
   2-hexadec-9-enoyl-sn-glycerol 3-phosphate [periplasm] => 2-hexadec-9-enoyl-sn-glycerol 3-phosphate [cytosol]

8. 2-Acyl-sn-glycero-3-phosphatidate (n-C18:0) transporter via facilitated diffusion (periplasm)
   2-octadecanoyl-sn-glycerol 3-phosphate [periplasm] => 2-octadecanoyl-sn-glycerol 3-phosphate [cytosol]

9. 2-Acyl-sn-glycero-3-phosphatidate (n-C18:1) transporter via facilitated diffusion (periplasm)
   2-octadec-11-enoyl-sn-glycerol 3-phosphate [periplasm] => 2-octadec-11-enoyl-sn-glycerol 3-phosphate [cytosol]

10. 2-Acyl-sn-glycero-3-phosphoethanolamine (n-C14:1) transporter via facilitated diffusion (periplasm)
   2-Acyl-sn-glycero-3-phosphoethanolamine (n-C14:1) [periplasm] => 2-Acyl-sn-glycero-3-phosphoethanolamine (n-C14:1) [cytosol]

11. 2-Acyl-sn-glycero-3-phosphoethanolamine (n-C16:0) transporter via facilitated diffusion (periplasm)
   2-Acyl-sn-glycero-3-phosphoethanolamine (n-C16:0) [periplasm] => 2-Acyl-sn-glycero-3-phosphoethanolamine (n-C16:0) [cytosol]

12. 2-Acyl-sn-glycero-3-phosphoethanolamine (n-C16:1) transporter via facilitated diffusion (periplasm)
   2-Acyl-sn-glycero-3-phosphoethanolamine (n-C16:1) [periplasm] => 2-Acyl-sn-glycero-3-phosphoethanolamine (n-C16:1) [cytosol]

13. 2-Acyl-sn-glycero-3-phosphoglycerol (n-C18:0) transporter via facilitated diffusion (periplasm)
   2-Acyl-sn-glycero-3-phosphoglycerol (n-C18:0) [periplasm] => 2-Acyl-sn-glycero-3-phosphoglycerol (n-C18:0) [cytosol]

14. 2-oxobutanoate transport out via proton symport (periplasm)
   2-Oxobutanoate [cytosol] + H+ [cytosol] => H+ [periplasm] + 2-Oxobutanoate [periplasm]

15. Adenine transport via proton symport (reversible) (periplasm)
   Adenine [periplasm] + H+ [periplasm] <=> Adenine [cytosol] + H+ [cytosol]
   Genes: WP_012579666.1

16. Butyrate transport via sodium symport (periplasm)
   Butyrate (n-C4:0) [periplasm] + Sodium [periplasm] => Butyrate (n-C4:0) [cytosol] + Sodium [cytosol]

17. Benzoate transport in via proton symport (periplasm)
   H+ [periplasm] + Benzoate [periplasm] => H+ [cytosol] + Benzoate [cytosol]
   Genes: WP_012579486.1

18. CO2 transporter via diffusion (periplasm)
   CO2 [periplasm] <=> CO2 [cytosol]
   Genes: none (spontaneous)

19. Ethanol reversible transport via diffusion (periplasm)
   Ethanol [periplasm] <=> Ethanol [cytosol]
   Genes: none (spontaneous)

20. Fatty-acid--CoA ligase (isobutanoate transport via vectoral Co-A coupling)
   ATP [cytosol] + Coenzyme A [cytosol] + H+ [periplasm] + Isobutyrate [periplasm] => AMP [cytosol] + H+ [cytosol] + Diphosphate [cytosol] + Isobutyryl-CoA [cytosol]

21. Fatty-acid--CoA ligase (isovalerate transport via vectoral Co-A coupling)
   ATP [cytosol] + Coenzyme A [cytosol] + H+ [periplasm] + 3-Methylbutanoic acid [periplasm] => AMP [cytosol] + H+ [cytosol] + Diphosphate [cytosol] + Isovaleryl-CoA [cytosol]

22. Sn-glycerol-3-phosphoethanolamine transport via ABC system (periplasm)
   ATP [cytosol] + H2O [cytosol] + Sn-Glycero-3-phosphoethanolamine [periplasm] => ADP [cytosol] + Sn-Glycero-3-phosphoethanolamine [cytosol] + H+ [cytosol] + Phosphate [cytosol]

23. D-glucose transport via ABC system (periplasm), EC 3.6.3.17
   ATP [cytosol] + H2O [cytosol] + D-Glucose [periplasm] => ADP [cytosol] + D-Glucose [cytosol] + H+ [cytosol] + Phosphate [cytosol]
   Genes: WP_004100845.1 and WP_004100848.1 and WP_004103061.1 and WP_012579891.1

24. Glycerol transport via channel (periplasm)
   Glycerol [cytosol] <=> Glycerol [periplasm]
   Genes: none (spontaneous)

25. Guanine transport via diffusion (periplasm)
   Guanine [periplasm] <=> Guanine [cytosol]

26. H2O transport via diffusion (periplasm)
   H2O [periplasm] <=> H2O [cytosol]
   Genes: none (spontaneous)

27. Hydrogen transport diffusion (periplasm)
   H2 [periplasm] <=> H2 [cytosol]
   Genes: none (spontaneous)

28. Hexanoate transport via proton symport, reversible (periplasm)
   H+ [periplasm] + Hexanoate (n-C6:0) [periplasm] <=> H+ [cytosol] + Hexanoate (n-C6:0) [cytosol]

29. L-isoleucine reversible transport via proton symport (periplasm)
   H+ [periplasm] + L-Isoleucine [periplasm] <=> H+ [cytosol] + L-Isoleucine [cytosol]

30. Methanol reversible transport via diffusion (periplasm)
   Methanol [periplasm] <=> Methanol [cytosol]
   Genes: none (spontaneous)

31. Nitrogen exchange, diffusion (periplasm)
   Nitrogen [periplasm] <=> Nitrogen [cytosol]

32. Nitrate transport in via proton symport (periplasm)
   H+ [periplasm] + Nitrate [periplasm] => H+ [cytosol] + Nitrate [cytosol]

33. Phosphatidate transport via ABC system (n-C12:0, periplasm)
   ATP [cytosol] + H2O [cytosol] + 1,2-didodecanoyl-sn-glycerol 3-phosphate [cytosol] => ADP [cytosol] + H+ [cytosol] + Phosphate [cytosol] + 1,2-didodecanoyl-sn-glycerol 3-phosphate [periplasm]
   Genes: WP_004102057.1 or WP_012579529.1

34. Phosphatidate transport via ABC system (n-C14:0, periplasm)
   ATP [cytosol] + H2O [cytosol] + 1,2-ditetradecanoyl-sn-glycerol 3-phosphate [cytosol] => ADP [cytosol] + H+ [cytosol] + Phosphate [cytosol] + 1,2-ditetradecanoyl-sn-glycerol 3-phosphate [periplasm]
   Genes: WP_004102057.1 or WP_012579529.1

35. Phosphatidate transport via ABC system (n-C14:1, periplasm)
   ATP [cytosol] + H2O [cytosol] + 1,2-ditetradec-7-enoyl-sn-glycerol 3-phosphate [cytosol] => ADP [cytosol] + H+ [cytosol] + Phosphate [cytosol] + 1,2-ditetradec-7-enoyl-sn-glycerol 3-phosphate [periplasm]
   Genes: WP_004102057.1 or WP_012579529.1

36. Phosphatidate transport via ABC system (n-C16:0, periplasm)
   ATP [cytosol] + H2O [cytosol] + 1,2-dihexadecanoyl-sn-glycerol 3-phosphate [cytosol] => ADP [cytosol] + H+ [cytosol] + Phosphate [cytosol] + 1,2-dihexadecanoyl-sn-glycerol 3-phosphate [periplasm]
   Genes: WP_004102057.1 or WP_012579529.1

37. Phosphatidate transport via ABC system (n-C16:1, periplasm)
   ATP [cytosol] + H2O [cytosol] + 1,2-dihexadec-9-enoyl-sn-glycerol 3-phosphate [cytosol] => ADP [cytosol] + H+ [cytosol] + Phosphate [cytosol] + 1,2-dihexadec-9-enoyl-sn-glycerol 3-phosphate [periplasm]
   Genes: WP_004102057.1 or WP_012579529.1

38. Phosphatidate transport via ABC system (n-C18:0, periplasm)
   ATP [cytosol] + H2O [cytosol] + 1,2-dioctadecanoyl-sn-glycerol 3-phosphate [cytosol] => ADP [cytosol] + H+ [cytosol] + Phosphate [cytosol] + 1,2-dioctadecanoyl-sn-glycerol 3-phosphate [periplasm]
   Genes: WP_004102057.1 or WP_012579529.1

39. Phosphatidate transport via ABC system (n-C18:1, periplasm)
   ATP [cytosol] + H2O [cytosol] + 1,2-dioctadec-11-enoyl-sn-glycerol 3-phosphate [cytosol] => ADP [cytosol] + H+ [cytosol] + Phosphate [cytosol] + 1,2-dioctadec-11-enoyl-sn-glycerol 3-phosphate [periplasm]
   Genes: WP_004102057.1 or WP_012579529.1

40. Phosphatidylethanolamine transport via ABC system (n-C12:0, periplasm)
   ATP [cytosol] + H2O [cytosol] + Phosphatidylethanolamine (didodecanoyl, n-C12:0) [cytosol] => ADP [cytosol] + H+ [cytosol] + Phosphate [cytosol] + Phosphatidylethanolamine (didodecanoyl, n-C12:0) [periplasm]
   Genes: WP_004102057.1 or WP_012579519.1 or WP_012579529.1

41. Phosphatidylethanolamine transport via ABC system (n-C14:1, periplasm)
   ATP [cytosol] + H2O [cytosol] + Phosphatidylethanolamine (ditetradec-7-enoyl, n-C14:1) [cytosol] => ADP [cytosol] + H+ [cytosol] + Phosphate [cytosol] + Phosphatidylethanolamine (ditetradec-7-enoyl, n-C14:1) [periplasm]
   Genes: WP_004102057.1 or WP_012579529.1

42. Phosphatidylethanolamine transport via ABC system (n-C16:0, periplasm)
   ATP [cytosol] + H2O [cytosol] + Phosphatidylethanolamine (dihexadecanoyl, n-C16:0) [cytosol] => ADP [cytosol] + H+ [cytosol] + Phosphate [cytosol] + Phosphatidylethanolamine (dihexadecanoyl, n-C16:0) [periplasm]
   Genes: WP_004102057.1 or WP_012579519.1 or WP_012579529.1

43. Phosphatidylethanolamine transport via ABC system (n-C16:1, periplasm)
   ATP [cytosol] + H2O [cytosol] + Phosphatidylethanolamine (dihexadec-9enoyl, n-C16:1) [cytosol] => ADP [cytosol] + H+ [cytosol] + Phosphate [cytosol] + Phosphatidylethanolamine (dihexadec-9enoyl, n-C16:1) [periplasm]
   Genes: WP_004102057.1 or WP_012579519.1 or WP_012579529.1

44. Phosphatidylglycerol transport via ABC system (n-C16:0, periplasm)
   ATP [cytosol] + H2O [cytosol] + Phosphatidylglycerol (dihexadecanoyl, n-C16:0) [cytosol] => ADP [cytosol] + H+ [cytosol] + Phosphate [cytosol] + Phosphatidylglycerol (dihexadecanoyl, n-C16:0) [periplasm]
   Genes: WP_004102057.1 or WP_012579529.1

45. Phosphatidylglycerophosphate transport via ABC system (n-C14:0, periplasm)
   ATP [cytosol] + H2O [cytosol] + Phosphatidylglycerophosphate (ditetradecanoyl, n-C14:0) [cytosol] => ADP [cytosol] + H+ [cytosol] + Phosphate [cytosol] + Phosphatidylglycerophosphate (ditetradecanoyl, n-C14:0) [periplasm]
   Genes: WP_004102057.1 or WP_012579529.1

46. Phosphatidylglycerophosphate transport via ABC system (n-C16:0, periplasm)
   ATP [cytosol] + H2O [cytosol] + Phosphatidylglycerophosphate (dihexadecanoyl, n-C16:0) [cytosol] => ADP [cytosol] + H+ [cytosol] + Phosphate [cytosol] + Phosphatidylglycerophosphate (dihexadecanoyl, n-C16:0) [periplasm]
   Genes: WP_004102057.1 or WP_012579519.1 or WP_012579529.1

47. Phosphatidylglycerophosphate transport via ABC system (n-C18:0, periplasm)
   ATP [cytosol] + H2O [cytosol] + Phosphatidylglycerophosphate (dioctadecanoyl, n-C18:0) [cytosol] => ADP [cytosol] + H+ [cytosol] + Phosphate [cytosol] + Phosphatidylglycerophosphate (dioctadecanoyl, n-C18:0) [periplasm]
   Genes: WP_004102057.1 or WP_012579519.1 or WP_012579529.1

48. Inorganic diphosphatase (one proton translocation) (periplasm), EC 3.6.1.1
   H2O [cytosol] + Diphosphate [cytosol] => 2 Phosphate [cytosol] + H+ [periplasm]
   Genes: WP_004103705.1

49. Na+/Propionate symporter (periplasm)
   Sodium [periplasm] + Propionate (n-C3:0) [periplasm] => Sodium [cytosol] + Propionate (n-C3:0) [cytosol]

50. L-valine reversible transport via proton symport (periplasm)
   H+ [periplasm] + L-Valine [periplasm] <=> H+ [cytosol] + L-Valine [cytosol]

51. D-arabinose transport via proton symport (periplasm)
   H+ [periplasm] + D Arabinose [periplasm] => H+ [cytosol] + D Arabinose [cytosol]

52. D-arabinose transport via proton antiport (periplasm)
   H+ [periplasm] + D Arabinose [cytosol] => H+ [cytosol] + D Arabinose [periplasm]
   Genes: WP_012579717.1

53. Glutathione export via ABC system (cytoplasm to periplasm)
   ATP [cytosol] + Reduced glutathione [cytosol] + H2O [cytosol] => ADP [cytosol] + H+ [cytosol] + Phosphate [cytosol] + Reduced glutathione [periplasm]
   Genes: WP_004102057.1

54. Reduced glutathione via ABC system (periplasm)
   ATP [cytosol] + H2O [cytosol] + Reduced glutathione [periplasm] => ADP [cytosol] + Reduced glutathione [cytosol] + H+ [cytosol] + Phosphate [cytosol]

55. Melibiose transport in via symport (periplasm)
   H+ [periplasm] + Melibiose [periplasm] => H+ [cytosol] + Melibiose [cytosol]
   Genes: WP_012580174.1

56. Melibiose transport in via antiport (periplasm)
   Melibiose [cytosol] + H+ [periplasm] => H+ [cytosol] + Melibiose [periplasm]

Subsystem: Transport, Inner Membrane